Organism: Aegilops tauschii

Inferred computationally, by protein orthology, from the curated rice pathway; names of forms and residue numbers follow that pathway's proteins.

Steps, following the curated links (steps without a link are placed after those that make their inputs):

Step 1. cystathionine beta-lyase
Inputs: H2O + CYSTA
Outputs: L-homocysteine + NH3 + PYR
Takes place in: plastid stroma
Enzyme or catalyst: aminotransferase (LOC_OS11G35040.1) [cytosol]
Where:
  CYSTA = cystathionine
  PYR = pyruvate
  aminotransferase (LOC_OS11G35040.1) = any of LOC109746718, AET1Gv20178900, LOC109749918, AET7Gv20354800, Homologues of aminotransferase / tyrosine transaminase
  Homologues of aminotransferase / tyrosine transaminase = any of AET3Gv20765300, LOC109785695
Leads to: step 2, step 3

Step 2. 5-methyltetrahydropteroyltriglutamate--homocysteine S-methyltransferase
Inputs: LHCYS + 5-methyltetrahydropteroyltri-L-glutamate
Outputs: L-Met + tetrahydropteroyltri-L-glutamate
Takes place in: cytosol
Enzyme or catalyst: LOC109780418, 5-methyltetrahydropteroyltriglutamate-homocysteine S-methyltransferase activity (EC 2.1.1.14)
Where:
  LHCYS = L-homocysteine
  5-methyltetrahydropteroyltri-L-glutamate = 5-methyltetrahydropteroyltri-L-glutamic acid
  L-Met = L-methionine zwitterion
  tetrahydropteroyltri-L-glutamate = tetrahydropteroyltri-L-glutamic acid
Follows, from another pathway: Adenosylhomocysteinase
Leads on, in another pathway, to: Methionine adenosyltransferase

Step 3. S-methyl-L-methionine+L-homocysteine->L-methionine
Inputs: LHCYS + SMM
Outputs: L-Met
Takes place in: cytosol
Enzyme or catalyst: homocysteine S-methyltransferase, S-adenosylmethionine-homocysteine S-methyltransferase activity (EC 2.1.1.10)
Where:
  SMM = S-methyl-L-methionine zwitterion
  homocysteine S-methyltransferase = any of LOC109738631, AET5Gv20157600
Follows, from another pathway: Methionine S-methyltransferase
Leads on, in another pathway, to: Methionine S-methyltransferase

Step 4. homoserine kinase
Inputs: homoserine + ATP
Outputs: O-phospho-L-homoserine + ADP
Takes place in: plastid stroma
Enzyme or catalyst: Homologues of GHMP kinases ATP-binding protein (LOC_OS02G58510.1) [cytosol], homoserine kinase activity (EC 2.7.1.39)
Where:
  homoserine = L-homoserine
  Homologues of GHMP kinases ATP-binding protein (LOC_OS02G58510.1) = any of AET2Gv21039500, AET6Gv21012900
Follows, from another pathway: homoserine dehydrogenase
Leads on, in another pathway, to: threonine synthase

Step 5. homocysteine S-methyltransferase
Inputs: LHCYS + AdoMet
Outputs: AdoHcy + L-Met
Takes place in: cytosol
Enzyme or catalyst: homocysteine S-methyltransferase
Where:
  AdoMet = S-adenosyl-L-methionine zwitterion
  AdoHcy = S-adenosyl-L-homocysteine zwitterion

Genes (11): AET1Gv20178900, AET2Gv21039500, AET3Gv20765300, AET5Gv20157600, AET6Gv21012900, AET7Gv20354800, LOC109738631, LOC109746718, LOC109749918, LOC109780418, LOC109785695

Name of the pathway: Methionine biosynthesis II
Plant Reactome R-ATA-1119400; GO: L-methionine biosynthetic process (GO:0071265)

Part of: Amino acid biosynthesis